Chlorella Ohadii GEM (fayazsoleymani/c_ohadii_GEM): alkane oxidation
Organism: Chlorella ohadii
3 reactions and 2 genes.
The model file names no subsystems; reactions are grouped by the subsystem or pathway that their identifiers have in BiGG, VMH, KEGG or MetaCyc, so a group may be only a fragment of its pathway.

reaction | equation | compartment | EC | gene rule | PMID
RXN-4465: omega-hydroxy fatty acid oxidase | OMEGA-HYDROXY-FATTY-ACID + oxygen -> OMEGA-ALDEHYDE-FATTY-ACID + hydrogen peroxide | peroxisome | - | KAI7842417.1 | -
RXN-4443: alkane omega-hydroxylase | Long-Chain-Alkanes + Red-NADPH-Hemoprotein-Reductases + oxygen -> Ox-NADPH-Hemoprotein-Reductases + H2O + Long-chain-alcohols | mitochondrion | - | KAI7840956.1 | -
RXN-4444: long-chain fatty alcohol oxidase;long-chain-alcohol oxidase | oxygen [peroxisome] + Long-chain-alcohols [peroxisome] + 2.16611e-05 prot_KAI7845588.1 [0] -> Long-Chain-Aldehydes [peroxisome] + hydrogen peroxide [peroxisome] | several | 1.1.3.20 | KAI7842417.1 | -

Genes: KAI7842417.1, KAI7840956.1